Organism: Bernardetia litoralis DSM 6794. Proteins placed by automatic annotation (unreviewed entries).

Sub-pathway: L-tryptophan from chorismate
Step 2 of 5: anthranilate phosphoribosyltransferase (EC 2.4.2.18). Genes: trpD (Fleli_3312, I4ANV6)
  N-(5-phospho-beta-D-ribosyl)anthranilate + diphosphate = 5-phospho-alpha-D-ribose 1-diphosphate + anthranilate [RHEA:11768]
Step 3 of 5: phosphoribosylanthranilate isomerase (EC 5.3.1.24). Genes: trpF (Fleli_3697, I4APX5)
  N-(5-phospho-beta-D-ribosyl)anthranilate = 1-(2-carboxyphenylamino)-1-deoxy-D-ribulose 5-phosphate [RHEA:21540]
Step 4 of 5: indole-3-glycerol-phosphate synthase (EC 4.1.1.48). Genes: Fleli_3313 (I4ANV7)
  1-(2-carboxyphenylamino)-1-deoxy-D-ribulose 5-phosphate + H(+) = (1S,2R)-1-C-(indol-3-yl)glycerol 3-phosphate + CO2 + H2O [RHEA:23476]
Step 5 of 5: tryptophan synthase (EC 4.2.1.20). Genes: trpA (Fleli_2012, I4AKB1), trpB (Fleli_2985, I4AMZ3)
  (1S,2R)-1-C-(indol-3-yl)glycerol 3-phosphate + L-serine = D-glyceraldehyde 3-phosphate + L-tryptophan + H2O [RHEA:10532]

Pathway: L-tryptophan biosynthesis (amino-acid biosynthesis) in Bernardetia litoralis DSM 6794.
